Pyruvate fermentation in Anoxybacteroides tepidamans

Class: Fermentation. Proteins placed by automatic annotation (unreviewed entries).

Sub-pathway: formate from pyruvate
Step 1 of 1: formate C-acetyltransferase (EC 2.3.1.54). Genes: HNQ34_001180 (A0A7W8MUN8)
  formate + acetyl-CoA = pyruvate + CoA [RHEA:11844]
